Organism: Mus musculus (translated from human by orthology)
Evidence: text mining, prediction, high-throughput screens or automatic expansion of pathway diagrams; not curated as such by hand

Text-mined or predicted regulation:
Transcription factors without a cited paper, each regulates transcription of [this gene product]: Cebpa, Ctcf, E2f4, Ets1, Fos, Foxa1, Hnf4a, Stat1, Tfap2c, Znf263 [PAZAR, DoRothEA confidence D]; Elf1, Jund [ENCODE-proximal]

Target: Nudt18
Identifier: Q3U2V3
Protein name: 8-oxo-dGDP phosphatase NUDT18